Organism: Sharpea azabuensis. Proteins placed by automatic annotation (unreviewed entries).

Member: dTDP-4-dehydrorhamnose 3,5-epimerase (EC 5.1.3.13). Genes: SAMN04487834_10376 (A0A1H6V246)
  dTDP-4-dehydro-6-deoxy-alpha-D-glucose = dTDP-4-dehydro-beta-L-rhamnose [RHEA:16969]
Other members. Genes: SAMN04487834_100153 (A0A1H6Q0M9), SAMN04487834_10377 (A0A1H6UPZ0)

Pathway: dTDP-L-rhamnose biosynthesis (carbohydrate biosynthesis) in Sharpea azabuensis.
